Phosphatidylethanolamine biosynthesis in Pelodiscus sinensis

Class: Phospholipid metabolism. Proteins placed by automatic annotation (unreviewed entries).

Sub-pathway: phosphatidylethanolamine from CDP-diacylglycerol
Step 2 of 2: phosphatidylserine decarboxylase (EC 4.1.1.65). Genes: PISD (K7GHD3)
  a 1,2-diacyl-sn-glycero-3-phospho-L-serine + H(+) = a 1,2-diacyl-sn-glycero-3-phosphoethanolamine + CO2 [RHEA:20828]

Not placed at a step:
Other members. Genes: ENSPSIG00000005001.1 (K7FBF7), ENSPSIG00000016328.1 (K7GE29)
